Organism: Homo sapiens

Components:
1. TH (Tyrosine 3-monooxygenase, UniProt P07101)
2. NFIC (Nuclear factor 1 C-type, UniProt P08651)
3. KDM3B (Lysine-specific demethylase 3B, UniProt Q7LBC6)
4. DNAJC12 (DnaJ homolog subfamily C member 12, UniProt Q9UKB3)

hu.MAP: huMAP3_03709.1
Evidence: machine learning method evidence used in automatic assertion (ECO:0008004)

Complex: Predicted complex DNAJC12-KDM3B-NFIC-TH
Complex Portal accession: CPX-22692